Pathway: Biosynthesis of various alkaloids - Rhizobium brockwellii
KEGG pathway rbw00996
Organism: Rhizobium brockwellii (Prokaryotes > Bacteria > Alphaproteobacteria > Rhizobium)
Genes are placed on KEGG's reference pathway by orthology. The organism may not use every step.
Class: Metabolism > Biosynthesis of other secondary metabolites

Reactions:
* Feruloyl-CoA => 4-Hydroxy-3-methoxyphenyl-beta-hydroxypropanoyl-CoA. Feruloyl-CoA + H2O <=> 4-Hydroxy-3-methoxyphenyl-beta-hydroxypropanoyl-CoA (R05772, EC 4.1.2.61). Catalysed by feruloyl-CoA hydratase/lyase: RLCC275e_27150.
* 4-Hydroxy-3-methoxyphenyl-beta-hydroxypropanoyl-CoA <=> 4-Hydroxy-3-methoxy-benzaldehyde + Acetyl-CoA (R05773, EC 4.1.2.61). Catalysed by feruloyl-CoA hydratase/lyase: RLCC275e_27150.
